Organism: Neolewinella aurantiaca. Proteins placed by automatic annotation (unreviewed entries).

Sub-pathway: 7,8-diaminononanoate from 8-amino-7-oxononanoate (SAM route)
Step 1 of 1: adenosylmethionine--8-amino-7-oxononanoate transaminase (EC 2.6.1.62). Genes: bioA (FUA23_14250, A0A5C7FUW0)
  (8S)-8-amino-7-oxononanoate + S-adenosyl-L-methionine = S-adenosyl-4-methylsulfanyl-2-oxobutanoate + (7R,8S)-7,8-diammoniononanoate [RHEA:16861]

Sub-pathway: biotin from 7,8-diaminononanoate
Step 1 of 2: dethiobiotin synthase (EC 6.3.3.3). Genes: bioD (FUA23_11930, A0A5C7FS41)
  (7R,8S)-7,8-diammoniononanoate + CO2 + ATP = (4R,5S)-dethiobiotin + ADP + phosphate + 3 H(+) [RHEA:15805]
  (7R,8S)-8-amino-7-(carboxyamino)nonanoate + ATP = (4R,5S)-dethiobiotin + ADP + phosphate + H(+) [RHEA:63684]
Step 2 of 2: biotin synthase (EC 2.8.1.6). Genes: bioB (FUA23_01205, A0A5C7G1K3)
  (4R,5S)-dethiobiotin + (sulfur carrier)-SH + 2 reduced [2Fe-2S]-[ferredoxin] + 2 S-adenosyl-L-methionine = (sulfur carrier)-H + biotin + 2 5'-deoxyadenosine + 2 L-methionine + 2 oxidized [2Fe-2S]-[ferredoxin] [RHEA:22060]

Pathway: biotin biosynthesis (cofactor biosynthesis) in Neolewinella aurantiaca.
